Pathway: Other glycan degradation - Clostridium beijerinckii NCIMB 8052
KEGG pathway cbe00511
Organism: Clostridium beijerinckii NCIMB 8052 (Prokaryotes > Bacteria > Clostridia > Clostridium)
The steps and any description are KEGG's general ones. This genome's genes are matched to them by orthology.
Class: Metabolism > Glycan biosynthesis and metabolism

Genes:
- Cbei_1236: glycoside hydrolase family 2, TIM barrel [K01190; EC 3.2.1.23]
- Cbei_4675: glycoside hydrolase, family 30 [K01201; EC 3.2.1.45]
